Organism: Pleionea mediterranea. Proteins placed by automatic annotation (unreviewed entries).

Other members. Genes: lspA (C8D97_106204, A0A316FQ66)

Pathway: lipoprotein biosynthesis (signal peptide cleavage) (protein modification) in Pleionea mediterranea.
